Complex: Predicted complex CALR-INHA
Organism: Homo sapiens
Complex Portal accession: CPX-14802

Components:
INHA (Inhibin alpha chain, UniProt P05111)
CALR (Calreticulin, UniProt P27797)

hu.MAP: huMAP3_14354.1
Evidence: machine learning method evidence used in automatic assertion (ECO:0008004)